Pathway: Amino sugar and nucleotide sugar metabolism - Corynebacterium rouxii
KEGG pathway crf00520
Organism: Corynebacterium rouxii (Prokaryotes > Bacteria > Actinomycetota > Corynebacterium)
Derived from the reference map by orthology, which does not show that the pathway is active here.
Only part of this genome's gene assignments is listed here.
Class: Metabolism > Glycan biosynthesis and metabolism

UDP-MurNAc biosynthesis, Fru-6P => UDP-MurNAc (module M00995, complete in this genome)
1. D-Fructose 6-phosphate => D-Glucosamine 6-phosphate. L-Glutamine + D-Fructose 6-phosphate <=> L-Glutamate + D-Glucosamine 6-phosphate (R00768, EC 2.6.1.16). Catalysed by glutamine---fructose-6-phosphate transaminase (isomerizing): FRC0190_01725.
2. D-Glucosamine 6-phosphate <=> alpha-D-Glucosamine 1-phosphate. alpha-D-Glucosamine 1-phosphate <=> D-Glucosamine 6-phosphate (R02060, EC 5.4.2.10). Catalysed by phosphoglucosamine mutase: FRC0190_00563.
3. alpha-D-Glucosamine 1-phosphate => N-Acetyl-alpha-D-glucosamine 1-phosphate. Acetyl-CoA + alpha-D-Glucosamine 1-phosphate <=> CoA + N-Acetyl-alpha-D-glucosamine 1-phosphate (R05332, EC 2.3.1.157). Catalysed by bifunctional UDP-N-acetylglucosamine pyrophosphorylase / glucosamine-1-phosphate N-acetyltransferase: FRC0190_00860.
4. N-Acetyl-alpha-D-glucosamine 1-phosphate => UDP-N-acetyl-alpha-D-glucosamine. UTP + N-Acetyl-alpha-D-glucosamine 1-phosphate <=> Diphosphate + UDP-N-acetyl-alpha-D-glucosamine (R00416, EC 2.7.7.23). Catalysed by bifunctional UDP-N-acetylglucosamine pyrophosphorylase / glucosamine-1-phosphate N-acetyltransferase: FRC0190_00860.
5. UDP-N-acetyl-alpha-D-glucosamine => UDP-N-acetyl-3-(1-carboxyvinyl)-D-glucosamine. Phosphoenolpyruvate + UDP-N-acetyl-alpha-D-glucosamine <=> UDP-N-acetyl-3-(1-carboxyvinyl)-D-glucosamine + Orthophosphate (R00660, EC 2.5.1.7). Catalysed by UDP-N-acetylglucosamine 1-carboxyvinyltransferase: FRC0190_01928.
6. UDP-N-acetyl-3-(1-carboxyvinyl)-D-glucosamine => UDP-N-acetylmuramate. UDP-N-acetylmuramate + NAD+ <=> UDP-N-acetyl-3-(1-carboxyvinyl)-D-glucosamine + NADH + H+ (R03191, EC 1.3.1.98). Catalysed by UDP-N-acetylmuramate dehydrogenase: FRC0190_00382. Alternatively: UDP-N-acetylmuramate + NADP+ <=> UDP-N-acetyl-3-(1-carboxyvinyl)-D-glucosamine + NADPH + H+ (R03192, EC 1.3.1.98). Catalysed by UDP-N-acetylmuramate dehydrogenase: FRC0190_00382.

UDP-Glc biosynthesis, Glc => UDP-Glc (module M00549, complete in this genome)
1. alpha-D-Glucose => alpha-D-Glucose 6-phosphate. ATP + alpha-D-Glucose <=> ADP + alpha-D-Glucose 6-phosphate (R01786, EC 2.7.1.2). Catalysed by glucokinase: FRC0190_00518, FRC0190_01643. Alternatively: Polyphosphate + alpha-D-Glucose <=> Polyphosphate + alpha-D-Glucose 6-phosphate (R02189, EC 2.7.1.63). Catalysed by polyphosphate glucokinase: FRC0190_01441.
2. alpha-D-Glucose 6-phosphate <=> D-Glucose 1-phosphate. D-Glucose 1-phosphate <=> alpha-D-Glucose 6-phosphate (R00959, EC 5.4.2.2). Catalysed by phosphoglucomutase: FRC0190_01918.
3. D-Glucose 1-phosphate <=> UDP-glucose. UTP + D-Glucose 1-phosphate <=> Diphosphate + UDP-glucose (R00289, EC 2.7.7.9). Catalysed by UTP--glucose-1-phosphate uridylyltransferase: FRC0190_00823.

GDP-Man biosynthesis, Fru-6P => GDP-Man (module M01000, complete in this genome)
1. D-Fructose 6-phosphate <=> D-Mannose 6-phosphate. D-Mannose 6-phosphate <=> D-Fructose 6-phosphate (R00772, EC 5.3.1.8). Catalysed by mannose-6-phosphate isomerase: FRC0190_00686.
2. D-Mannose 6-phosphate <=> D-Mannose 1-phosphate (R01818, EC 5.4.2.8). Catalysed by phosphomannomutase: FRC0190_00272, FRC0190_00684.
3. D-Mannose 1-phosphate <=> GDP-mannose. GTP + D-Mannose 1-phosphate <=> Diphosphate + GDP-mannose (R00885, EC 2.7.7.13). Catalysed by mannose-1-phosphate guanylyltransferase: FRC0190_00680.

UDP-Gal biosynthesis, Gal => UDP-Gal (module M00554, complete in this genome)
1. alpha-D-Galactose => alpha-D-Galactose 1-phosphate. ATP + alpha-D-Galactose <=> ADP + alpha-D-Galactose 1-phosphate (R01092, EC 2.7.1.6). Catalysed by galactokinase: FRC0190_00976, FRC0190_01695.
2. alpha-D-Galactose 1-phosphate <=> UDP-alpha-D-galactose. UDP-glucose + alpha-D-Galactose 1-phosphate <=> D-Glucose 1-phosphate + UDP-alpha-D-galactose (R00955, EC 2.7.7.12). Catalysed by UDPglucose--hexose-1-phosphate uridylyltransferase: FRC0190_00975.

UDP-Galf biosynthesis, UDP-Glc => UDP-Galf (module M01004, complete in this genome)
1. UDP-glucose <=> UDP-alpha-D-galactose (R00291, EC 5.1.3.2). Catalysed by UDP-glucose 4-epimerase: FRC0190_01450.
2. UDP-alpha-D-galactose <=> UDP-alpha-D-galactofuranose (R00505, EC 5.4.99.9). Catalysed by UDP-galactopyranose mutase: FRC0190_02248.

Further reactions
UDP-glucose => UDP-glucuronate. UDP-glucose + H2O + 2 NAD+ <=> UDP-glucuronate + 2 NADH + 2 H+ (R00286, EC 1.1.1.22). Catalysed by UDPglucose 6-dehydrogenase: FRC0190_02190.
D-Glucosamine 6-phosphate => D-Fructose 6-phosphate. D-Glucosamine 6-phosphate + H2O <=> D-Fructose 6-phosphate + Ammonia (R00765, EC 3.5.99.6). Catalysed by glucosamine-6-phosphate deaminase: FRC0190_00521.
N-Acetyl-D-mannosamine 6-phosphate <=> N-Acetyl-D-glucosamine 6-phosphate. N-Acetyl-D-glucosamine 6-phosphate <=> N-Acetyl-D-mannosamine 6-phosphate (R02087, EC 5.1.3.9). Catalysed by N-acylglucosamine-6-phosphate 2-epimerase: FRC0190_00519.
N-Acetyl-D-glucosamine 6-phosphate => D-Glucosamine 6-phosphate. N-Acetyl-D-glucosamine 6-phosphate + H2O <=> D-Glucosamine 6-phosphate + Acetate (R02059, EC 3.5.1.25). Catalysed by N-acetylglucosamine-6-phosphate deacetylase: FRC0190_00520.
Chitobiose => N-Acetyl-D-glucosamine. Chitobiose + H2O <=> 2 N-Acetyl-D-glucosamine (R00022, EC 3.2.1.52). Catalysed by beta-N-acetylhexosaminidase: FRC0190_02208.
alpha-D-Glucose 6-phosphate <=> beta-D-Fructose 6-phosphate (R02740, EC 5.3.1.9). Catalysed by glucose-6-phosphate isomerase: FRC0190_00795.
alpha-D-Glucose 6-phosphate <=> D-Fructose 6-phosphate (R13199, EC 5.3.1.9). Catalysed by glucose-6-phosphate isomerase: FRC0190_00795.
D-Glucose 1-phosphate <=> ADP-glucose. ATP + D-Glucose 1-phosphate <=> Diphosphate + ADP-glucose (R00948, EC 2.7.7.27). Catalysed by glucose-1-phosphate adenylyltransferase: FRC0190_00953.
D-Glucose 1-phosphate => dTDP-glucose. dTTP + D-Glucose 1-phosphate <=> Diphosphate + dTDP-glucose (R02328, EC 2.7.7.24). Catalysed by glucose-1-phosphate thymidylyltransferase: FRC0190_00358.
UDP-L-arabinose <=> UDP-L-arabinofuranose (R09009, EC 5.4.99.9). Catalysed by UDP-galactopyranose mutase: FRC0190_02248.

Modules complete in this genome
UDP-Glc biosynthesis, Glc => UDP-Glc (M00549)
UDP-Gal biosynthesis, Gal => UDP-Gal (M00554)
UDP-GlcNAc biosynthesis, prokaryotes, Fru-6P => UDP-GlcNAc (M00909)
UDP-MurNAc biosynthesis, Fru-6P => UDP-MurNAc (M00995)
UDP-Galf biosynthesis, UDP-Glc => UDP-Galf (M01004)
GDP-Man biosynthesis, Fru-6P => GDP-Man (M01000)
